NADH dehydrogenase in Evansella cellulosilytica DSM 2522

Genome GCF_000177235.2 (Bacilli); 11 of 15 orthologous groups present.

- NuoB, NADH:ubiquinone oxidoreductase 20 kD subunit (chain B) or related Fe-S oxidoreductase (COG0377; EC 7.1.1.2): BCELL_RS20050 (WP_013490620.1, 175 aa)
  a ubiquinone + NADH + 5 H(+)(in) = a ubiquinol + NAD(+) + 4 H(+)(out)
- NuoD, NADH:ubiquinone oxidoreductase 49 kD subunit (chain D) (COG0649; EC 7.1.1.2): BCELL_RS20040 (WP_013490618.1, 370 aa)
  a ubiquinone + NADH + 5 H(+)(in) = a ubiquinol + NAD(+) + 4 H(+)(out)
- NuoK, NADH:ubiquinone oxidoreductase subunit 11 or 4L (chain K) (COG0713; EC 7.1.1.2): BCELL_RS20020 (WP_013490614.1, 102 aa)
  a ubiquinone + NADH + 5 H(+)(in) = a ubiquinol + NAD(+) + 4 H(+)(out)
- NuoA, NADH:ubiquinone oxidoreductase subunit 3 (chain A) (COG0838; EC 7.1.1.2): BCELL_RS20055 (WP_013490621.1, 123 aa)
  a ubiquinone + NADH + 5 H(+)(in) = a ubiquinol + NAD(+) + 4 H(+)(out)
- NuoJ, NADH:ubiquinone oxidoreductase subunit 6 (chain J) (COG0839; EC 7.1.1.2): BCELL_RS20025 (WP_013490615.1, 164 aa)
  a ubiquinone + NADH + 5 H(+)(in) = a ubiquinol + NAD(+) + 4 H(+)(out)
- NuoC, NADH:ubiquinone oxidoreductase 27 kD subunit (chain C) (COG0852; EC 7.1.1.2): BCELL_RS20045 (WP_013490619.1, 179 aa)
  a ubiquinone + NADH + 5 H(+)(in) = a ubiquinol + NAD(+) + 4 H(+)(out)
- NuoH, NADH:ubiquinone oxidoreductase subunit 1 (chain H) (COG1005; EC 7.1.1.2): BCELL_RS20035 (WP_013490617.1, 320 aa)
  a ubiquinone + NADH + 5 H(+)(in) = a ubiquinol + NAD(+) + 4 H(+)(out)
- NuoN, NADH:ubiquinone oxidoreductase subunit 2 (chain N) (COG1007; EC 7.1.1.2): BCELL_RS20005 (WP_013490611.1, 494 aa)
  a ubiquinone + NADH + 5 H(+)(in) = a ubiquinol + NAD(+) + 4 H(+)(out)
- NuoM, NADH:ubiquinone oxidoreductase subunit 4 (chain M) (COG1008; EC 7.1.1.2): BCELL_RS20010 (WP_013490612.1, 504 aa)
  a ubiquinone + NADH + 5 H(+)(in) = a ubiquinol + NAD(+) + 4 H(+)(out)
- NuoL, Membrane H+-translocase/NADH:ubiquinone oxidoreductase subunit 5 (chain L)/Multisubunit Na+/H+ antiporter, MnhA subunit (COG1009; EC 7.1.1.2): BCELL_RS07885 (WP_013488164.1, 804 aa), BCELL_RS20015 (WP_013490613.1, 620 aa)
  a ubiquinone + NADH + 5 H(+)(in) = a ubiquinol + NAD(+) + 4 H(+)(out)
- NuoI, Formate hydrogenlyase subunit 6/NADH:ubiquinone oxidoreductase 23 kD subunit (chain I) (COG1143; EC 7.1.1.2): BCELL_RS20030 (WP_013490616.1, 151 aa)
  a ubiquinone + NADH + 5 H(+)(in) = a ubiquinol + NAD(+) + 4 H(+)(out)
Not found in this genome: NuoG (COG1034), NuoF (COG1894), NuoE (COG1905), NDUFA12 (COG3761)
